Pyridoxal 5'-phosphate biosynthesis in Sharpea azabuensis

Class: Cofactor biosynthesis. Proteins placed by automatic annotation (unreviewed entries).

Member: pyridoxal 5'-phosphate synthase (glutamine hydrolyzing) (EC 4.3.3.6). Genes: pdxS (SAMN04487834_101244, A0A1H6S760)
  aldehydo-D-ribose 5-phosphate + D-glyceraldehyde 3-phosphate + L-glutamine = pyridoxal 5'-phosphate + L-glutamate + phosphate + 3 H2O + H(+) [RHEA:31507]
Member: pyridoxal 5'-phosphate synthase (glutamine hydrolyzing) (EC 4.3.3.6); glutaminase (EC 3.5.1.2). Genes: pdxT (SAMN04487834_101245, A0A1H6S784)
  aldehydo-D-ribose 5-phosphate + D-glyceraldehyde 3-phosphate + L-glutamine = pyridoxal 5'-phosphate + L-glutamate + phosphate + 3 H2O + H(+) [RHEA:31507]
  L-glutamine + H2O = L-glutamate + NH4(+) [RHEA:15889]
